MapMan bin: Photosynthesis > photophosphorylation > photosystem II
Species: Arabidopsis thaliana
Database: MapMan bin assignment (MapMan store resource 532)
Identifier: 1.1.1
Parent bin: Photosynthesis > photophosphorylation
Child terms with annotated genes: Photosynthesis > photophosphorylation > photosystem II > LHC-II complex (15); Photosynthesis > photophosphorylation > photosystem II > PS-II complex (26); Photosynthesis > photophosphorylation > photosystem II > assembly (28); Photosynthesis > photophosphorylation > photosystem II > repair and reassembly cycle (13); Photosynthesis > photophosphorylation > photosystem II > photosynthetic acclimation (28)

Photosynthesis > photophosphorylation > photosystem II > LHC-II complex (15):
AT1G76570, CAB1, CAB2, CAB3, LHB1B1, LHB1B2, LHCB2.1, LHCB2.2, LHCB2.3, LHCB3, LHCB4.1, LHCB4.2, LHCB4.3, LHCB5, LHCB6

Photosynthesis > photophosphorylation > photosystem II > PS-II complex (26):
- AT1G51400 (Photosystem II 5 kD protein)
- psbE (photosystem II protein V)
- PSBQA (photosystem II subunit QA)
- psbZ (photosystem II protein Z)
- PSBR (photosystem II subunit R)
- PSBP-2 (photosystem II subunit P-2)
- PSBX (photosystem II subunit X)
- psbB (photosystem II 47 kDa protein)
- psbT (photosystem II protein T)
- PSBTN (photosystem II subunit T)
- psbM (photosystem II protein M)
- psbH (photosystem II protein H)
- PSBY (photosystem II BY)
- psbC (photosystem II 44 kDa protein)
- psbI (photosystem II protein I)
- psbD (photosystem II protein D2)
- psbK (photosystem II protein K)
- psbA (photosystem II protein D1)
- PSBQ-2 (photosystem II subunit Q-2)
- PSBO1 (PS II oxygen-evolving complex 1)
- PSBP-1 (photosystem II subunit P-1)
- psbL (photosystem II protein L)
- psbJ (photosystem II protein J)
- PSBO2 (photosystem II subunit O-2)
- PSBW (photosystem II reaction center W)
- psbF (photosystem II protein VI)

Photosynthesis > photophosphorylation > photosystem II > assembly (28):
- OHP (one helix protein)
- LIL3:1 (Chlorophyll A-B binding family protein)
- PDE149 (integral membrane TerC family protein)
- HCF243 (Serine/Threonine-kinase pakA-like protein)
- AT3G60370 (FKBP-like peptidyl-prolyl cis-trans isomerase family protein)
- LTO1 (NAD(P)H dehydrogenase (quinone)s)
- TLP18.3 (thylakoid lumen 18.3 kDa protein)
- TRX-M4 (thioredoxin M-type 4)
- AT3G46610 (Pentatricopeptide repeat (PPR-like) superfamily protein)
- PSB27 (photosystem II family protein)
- psbN (photosystem II protein N)
- HCF244 (NAD(P)-binding Rossmann-fold superfamily protein)
- HCF136 (photosystem II stability/assembly factor, chloroplast (HCF136))
- HCF106 (Bacterial sec-independent translocation protein mttA/Hcf106)
- ATHM3 (Thioredoxin superfamily protein)
- ATHM2 (Thioredoxin superfamily protein)
- LPA3 (Low PSII Accumulation 3)
- LPA2 (low psii accumulation2)
- HCF173 (high chlorophyll fluorescence phenotype 173)
- THM1 (thioredoxin M-type 1)
- PAM68 (PAM68-like protein (DUF3464))
- AT1G71500 (Rieske (2Fe-2S) domain-containing protein)
- LPA1 (tetratricopeptide repeat (TPR)-containing protein)
- LIL3:2 (Chlorophyll A-B binding family protein)
- AT1G54500 (Rubredoxin-like superfamily protein)
- OHP2 (one-helix protein 2)
- PSB28 (photosystem II reaction center PSB28 protein)
- AT5G52780 (transmembrane protein, putative (DUF3464))

Photosynthesis > photophosphorylation > photosystem II > repair and reassembly cycle (13):
- AT5G07020 (proline-rich family protein)
- VAR2 (FtsH extracellular protease family)
- FTSH6 (FTSH protease 6)
- CYP38 (cyclophilin 38)
- FTSH1 (FTSH protease 1)
- AT1G67700 (multidrug resistance protein)
- PPL1 (PsbP-like protein 1)
- ZKT (protein containing PDZ domain, a K-box domain, and a TPR region)
- LQY1 (DnaJ/Hsp40 cysteine-rich domain superfamily protein)
- ELIP2 (Chlorophyll A-B binding family protein)
- ELIP1 (Chlorophyll A-B binding family protein)
- FTSH8 (FTSH protease 8)
- VAR1 (FtsH extracellular protease family)

Photosynthesis > photophosphorylation > photosystem II > photosynthetic acclimation (28):
- AT4G38100 (CURVATURE THYLAKOID 1D-like protein)
- AT3G12345 (FKBP-type peptidyl-prolyl cis-trans isomerase)
- TAP38 (thylakoid-associated phosphatase 38)
- NPQ1 (non-photochemical quenching 1)
- NPQ6 (YCF20-like protein (DUF565))
- SEP1
- AT1G56500 (haloacid dehalogenase-like hydrolase family protein)
- ABA1 (zeaxanthin epoxidase (ZEP) (ABA1))
- AT5G08050 (wiskott-aldrich syndrome family protein, putative (DUF1118))
- AT4G31530 (NAD(P)-binding Rossmann-fold superfamily protein)
- CHL (chloroplastic lipocalin)
- AT4G02530 (chloroplast thylakoid lumen protein)
- PSI-P (photosystem I P subunit)
- APE1 (acclimation of photosynthesis to environment)
- AT4G01150 (CURVATURE THYLAKOID 1A-like protein)
- NPQ4 (Chlorophyll A-B binding family protein)
- cemA (envelope membrane protein)
- NPQ7 (antigen receptor-like protein (DUF565))
- PBCP (Protein phosphatase 2C family protein)
- AT4G28025 (uncharacterized protein)
- STN8 (Protein kinase superfamily protein)
- AT1G52220 (CURVATURE THYLAKOID protein)
- STN7 (Serine/Threonine kinase domain protein)
- NSI (nuclear shuttle interacting)
- AT4G31040 (CemA-like proton extrusion protein-like protein)
- SEP2
- AT1G54520 (myelin-associated oligodendrocyte basic protein)
- AT1G74730 (transmembrane protein, putative (DUF1118))
